EMBL GEMs Carnobacterium mobile DSM 4848 MT37L: PHAs Metabolism
Organism: Carnobacterium mobile DSM 4848 MT37L
10 reactions and 1 gene.
The model file names no subsystems; reactions are grouped by the subsystem or pathway that their identifiers have in BiGG, VMH, KEGG or MetaCyc, so a group may be only a fragment of its pathway.

reaction | equation | compartment | EC | gene rule | PMID
3HAACOAT100: 3 Hydroxyacyl ACPCoA Transacylase | (R)-3-Hydroxydecanoyl-[acyl-carrier protein] + CoA <-> Acyl carrier protein + (R)-Hydroxydecanoyl-CoA | cytosol | - | - | -
3HAACOAT120: 3 Hydroxyacyl ACPCoA Transacylase | (R)-3-Hydroxydodecanoyl-[acyl-carrier protein] + CoA <-> Acyl carrier protein + (R)-3-Hydroxydodecanoyl-CoA | cytosol | - | - | -
3HAACOAT140: 3 Hydroxyacyl ACPCoA Transacylase | (R)-3-Hydroxytetradecanoyl-[acyl-carrier protein] + CoA <-> Acyl carrier protein + (R)-3-hydroxytetradecanoyl-coa | cytosol | - | - | -
3HAACOAT60: 3 Hydroxyacyl ACPCoA Transacylase | (R)-3-Hydroxyhexanoyl-[acyl-carrier protein] + CoA <-> Acyl carrier protein + (R)-Hydroxyhexanoyl-CoA | cytosol | - | - | -
3HAACOAT80: 3 Hydroxyacyl ACPCoA Transacylase | (R)-3-Hydroxyoctanoyl-[acyl-carrier protein] + CoA <-> Acyl carrier protein + (R)-Hydroxyoctanoyl-CoA | cytosol | - | - | -
RHACOAR80: 3R  3 Hydroxyacyl CoANADP oxidoreductase | 3-Oxooctanoyl-CoA + H+ + NADPH <-> NADP+ + (R)-Hydroxyoctanoyl-CoA | cytosol | 1.1.1.36 | WP_035031479.1 | -
RHACOAR60: 3R  3 Hydroxyacyl CoANADP oxidoreductase | 3-Oxohexanoyl-CoA + H+ + NADPH <-> NADP+ + (R)-Hydroxyhexanoyl-CoA | cytosol | 1.1.1.36 | WP_035031479.1 | -
RHACOAR140: 3R  3 Hydroxyacyl CoANADP oxidoreductase | 3-Oxotetradecanoyl-CoA + H+ + NADPH <-> NADP+ + (R)-3-hydroxytetradecanoyl-coa | cytosol | 1.1.1.36 | WP_035031479.1 | -
RHACOAR120: R  Hydroxyacyl CoANADP oxidoreductase | 3-Oxododecanoyl-CoA + H+ + NADPH <-> NADP+ + (R)-3-Hydroxydodecanoyl-CoA | cytosol | - | WP_035031479.1 | -
RHACOAR100: 3R  3 Hydroxyacyl CoANADP oxidoreductase | 3-Oxodecanoyl-CoA + H+ + NADPH <-> NADP+ + (R)-Hydroxydecanoyl-CoA | cytosol | 1.1.1.36 | WP_035031479.1 | -